Glycosylphosphatidylinositol (GPI)-anchor biosynthesis in Schizosaccharomyces pombe
Subsystem of ecModel_batch (Yeast-Species-GEMs, ec_Schizosaccharomyces_pombe_GEM), a genome-scale metabolic model of Schizosaccharomyces pombe. It holds 14 reactions and 8 genes.

1. acylation of GPI inositol at 2 position, GPI-anchor assembly, step 3 (No1) (r_0137No1)
   6-(alpha-D-glucosaminyl)-1-phosphatidyl-1D-myo-inositol [endoplasmic reticulum] + palmitoyl-CoA [endoplasmic reticulum] + 0.0017361 prot_Q9UTL4 [cytoplasm] => 6-(alpha-D-glucosaminyl)-O-acyl-1-phosphatidyl-1D-myo-inositol [endoplasmic reticulum] + coenzyme A [endoplasmic reticulum]
   Genes: GWT1 [GWT1_SCHPO]

2. GPI-anchor assembly, step 5 (No1) (r_0519No1)
   6-(alpha-D-glucosaminyl)-O-acyl-1-phosphatidyl-1D-myo-inositol [endoplasmic reticulum] + dolichyl D-mannosyl phosphate [endoplasmic reticulum] + 5.848e-07 prot_O94472 [cytoplasm] + 5.848e-07 prot_Q9P6R5 [cytoplasm] => 6-O-[alpha-D-mannosyl-(1->4)-alpha-D-glucosaminyl]-O-acyl-1-phosphatidyl-1D-myo-inositol [endoplasmic reticulum] + dolichyl phosphate [endoplasmic reticulum]
   Genes: PBN1 [PBN1_SCHPO] and GPI14 [GPI14_SCHPO]

3. GPI-anchor assembly, step 6 (No1) (r_0520No1)
   6-O-[alpha-D-mannosyl-(1->4)-alpha-D-glucosaminyl]-O-acyl-1-phosphatidyl-1D-myo-inositol [endoplasmic reticulum] + phosphatidylethanolamine backbone [endoplasmic reticulum] + 5.8851e-06 prot_Q8WZK2 [cytoplasm] => 6-O-{2-O-[(2-aminoethyl)phosphoryl]-alpha-D-mannosyl-(1->4)-alpha-D-glucosaminyl}-O-acyl-1-phosphatidyl-1D-myo-inositol [endoplasmic reticulum]
   Genes: MCD4 [MCD4_SCHPO]

4. GPI-anchor assembly, step 7 (No1) (r_0521No1)
   6-O-{2-O-[(2-aminoethyl)phosphoryl]-alpha-D-mannosyl-(1->4)-alpha-D-glucosaminyl}-O-acyl-1-phosphatidyl-1D-myo-inositol [endoplasmic reticulum] + dolichyl D-mannosyl phosphate [endoplasmic reticulum] + 5.848e-07 prot_Q09712 [cytoplasm] => 6-O-{alpha-D-mannosyl-(1->6)-2-O-[(2-aminoethyl)phosphoryl]-alpha-D-mannosyl-(1->4)-alpha-D-glucosaminyl}-O-acyl-1-phosphatidyl-1D-myo-inositol [endoplasmic reticulum] + dolichyl phosphate [endoplasmic reticulum]
   Genes: GPI18 [GPI18_SCHPO]

5. GPI-anchor assembly, step 8 (No1) (r_0522No1)
   6-O-{alpha-D-mannosyl-(1->6)-2-O-[(2-aminoethyl)phosphoryl]-alpha-D-mannosyl-(1->4)-alpha-D-glucosaminyl}-O-acyl-1-phosphatidyl-1D-myo-inositol [endoplasmic reticulum] + dolichyl D-mannosyl phosphate [endoplasmic reticulum] + 5.848e-07 prot_Q9USN0 [cytoplasm] => 6-O-{alpha-D-mannosyl-(1->2)-alpha-D-mannosyl-(1->6)-2-O-[(2-aminoethyl)phosphoryl]-alpha-D-mannosyl-(1->4)-alpha-D-glucosaminyl}-O-acyl-1-phosphatidyl-1D-myo-inositol [endoplasmic reticulum]
   Genes: GPI10 [GPI10_SCHPO]

6. GPI-anchor assembly, step 9 (No1) (r_0523No1)
   6-O-{alpha-D-mannosyl-(1->2)-alpha-D-mannosyl-(1->6)-2-O-[(2-aminoethyl)phosphoryl]-alpha-D-mannosyl-(1->4)-alpha-D-glucosaminyl}-O-acyl-1-phosphatidyl-1D-myo-inositol [endoplasmic reticulum] + phosphatidylethanolamine backbone [endoplasmic reticulum] + 5.8851e-06 prot_O13663 [cytoplasm] => 6-[6-(2-aminoethylphosphoryl)-alpha-mannosyl-(1->6)-2-(2-aminoethylphosphoryl)-alpha-mannosyl-(1->6)-alpha-2-(2-aminoethylphosphoryl)mannosyl-(1->4)-alpha-glucosaminyl]-O-acyl-1-phosphatidyl-1D-myo-inositol [endoplasmic reticulum] + diglyceride backbone [endoplasmic reticulum]
   Genes: GPI13 [GPI13_SCHPO]

7. GPI-anchor assembly, step 9 (reversible) (No1) (r_0523_REVNo1)
   6-[6-(2-aminoethylphosphoryl)-alpha-mannosyl-(1->6)-2-(2-aminoethylphosphoryl)-alpha-mannosyl-(1->6)-alpha-2-(2-aminoethylphosphoryl)mannosyl-(1->4)-alpha-glucosaminyl]-O-acyl-1-phosphatidyl-1D-myo-inositol [endoplasmic reticulum] + diglyceride backbone [endoplasmic reticulum] + 5.8851e-06 prot_O13663 [cytoplasm] => 6-O-{alpha-D-mannosyl-(1->2)-alpha-D-mannosyl-(1->6)-2-O-[(2-aminoethyl)phosphoryl]-alpha-D-mannosyl-(1->4)-alpha-D-glucosaminyl}-O-acyl-1-phosphatidyl-1D-myo-inositol [endoplasmic reticulum] + phosphatidylethanolamine backbone [endoplasmic reticulum]
   Genes: GPI13 [GPI13_SCHPO]

8. GPI-anchor assembly, step 8 (reversible) (No1) (r_0522_REVNo1)
   6-O-{alpha-D-mannosyl-(1->2)-alpha-D-mannosyl-(1->6)-2-O-[(2-aminoethyl)phosphoryl]-alpha-D-mannosyl-(1->4)-alpha-D-glucosaminyl}-O-acyl-1-phosphatidyl-1D-myo-inositol [endoplasmic reticulum] + 5.848e-07 prot_Q9USN0 [cytoplasm] => 6-O-{alpha-D-mannosyl-(1->6)-2-O-[(2-aminoethyl)phosphoryl]-alpha-D-mannosyl-(1->4)-alpha-D-glucosaminyl}-O-acyl-1-phosphatidyl-1D-myo-inositol [endoplasmic reticulum] + dolichyl D-mannosyl phosphate [endoplasmic reticulum]
   Genes: GPI10 [GPI10_SCHPO]

9. GPI-anchor assembly, step 7 (reversible) (No1) (r_0521_REVNo1)
   6-O-{alpha-D-mannosyl-(1->6)-2-O-[(2-aminoethyl)phosphoryl]-alpha-D-mannosyl-(1->4)-alpha-D-glucosaminyl}-O-acyl-1-phosphatidyl-1D-myo-inositol [endoplasmic reticulum] + dolichyl phosphate [endoplasmic reticulum] + 5.848e-07 prot_Q09712 [cytoplasm] => 6-O-{2-O-[(2-aminoethyl)phosphoryl]-alpha-D-mannosyl-(1->4)-alpha-D-glucosaminyl}-O-acyl-1-phosphatidyl-1D-myo-inositol [endoplasmic reticulum] + dolichyl D-mannosyl phosphate [endoplasmic reticulum]
   Genes: GPI18 [GPI18_SCHPO]

10. GPI-anchor assembly, step 6 (reversible) (No1) (r_0520_REVNo1)
   6-O-{2-O-[(2-aminoethyl)phosphoryl]-alpha-D-mannosyl-(1->4)-alpha-D-glucosaminyl}-O-acyl-1-phosphatidyl-1D-myo-inositol [endoplasmic reticulum] + 5.8851e-06 prot_Q8WZK2 [cytoplasm] => 6-O-[alpha-D-mannosyl-(1->4)-alpha-D-glucosaminyl]-O-acyl-1-phosphatidyl-1D-myo-inositol [endoplasmic reticulum] + phosphatidylethanolamine backbone [endoplasmic reticulum]
   Genes: MCD4 [MCD4_SCHPO]

11. GPI-anchor assembly, step 5 (reversible) (No1) (r_0519_REVNo1)
   6-O-[alpha-D-mannosyl-(1->4)-alpha-D-glucosaminyl]-O-acyl-1-phosphatidyl-1D-myo-inositol [endoplasmic reticulum] + dolichyl phosphate [endoplasmic reticulum] + 5.848e-07 prot_O94472 [cytoplasm] + 5.848e-07 prot_Q9P6R5 [cytoplasm] => 6-(alpha-D-glucosaminyl)-O-acyl-1-phosphatidyl-1D-myo-inositol [endoplasmic reticulum] + dolichyl D-mannosyl phosphate [endoplasmic reticulum]
   Genes: PBN1 [PBN1_SCHPO] and GPI14 [GPI14_SCHPO]

12. acylation of GPI inositol at 2 position, GPI-anchor assembly, step 3 (reversible) (No1) (r_0137_REVNo1)
   6-(alpha-D-glucosaminyl)-O-acyl-1-phosphatidyl-1D-myo-inositol [endoplasmic reticulum] + coenzyme A [endoplasmic reticulum] + 5.8851e-06 prot_Q9UTL4 [cytoplasm] => 6-(alpha-D-glucosaminyl)-1-phosphatidyl-1D-myo-inositol [endoplasmic reticulum] + palmitoyl-CoA [endoplasmic reticulum]
   Genes: GWT1 [GWT1_SCHPO]

13. GPI-anchor assembly, step 2 (reversible) (No1) (r_0518_REVNo1)
   6-(alpha-D-glucosaminyl)-1-phosphatidyl-1D-myo-inositol [endoplasmic reticulum] + acetate [endoplasmic reticulum] + H+ [endoplasmic reticulum] + 1.7253e-06 prot_Q9HDW9 [cytoplasm] => 6-(N-acetyl-alpha-D-glucosaminyl)-1-phosphatidyl-1D-myo-inositol [endoplasmic reticulum] + H2O [endoplasmic reticulum]
   Genes: GPI12 [GPI12_SCHPO]

14. GPI-anchor assembly, step 2 (No1) (r_0518No1)
   6-(N-acetyl-alpha-D-glucosaminyl)-1-phosphatidyl-1D-myo-inositol [endoplasmic reticulum] + H2O [endoplasmic reticulum] + 1.7253e-06 prot_Q9HDW9 [cytoplasm] => 6-(alpha-D-glucosaminyl)-1-phosphatidyl-1D-myo-inositol [endoplasmic reticulum] + acetate [endoplasmic reticulum] + H+ [endoplasmic reticulum]
   Genes: GPI12 [GPI12_SCHPO]